ecModel_batch (Yeast-Species-GEMs, ec_Eremothecium_sinecaudum_GEM): Citrate cycle (TCA cycle)
Organism: Eremothecium sinecaudum
40 reactions and 28 genes.

1. citrate synthase, peroxisomal, EC 2.3.3.16
   acetyl-CoA + H2O + oxaloacetate → citrate + CoA + H+  (peroxisome)
   Genes: CIT2

2. isocitrate dehydrogenase (NADP+), peroxisomal, EC 1.1.1.42
   isocitrate + NADP(+) → 2-oxoglutarate + CO2 + NADPH  (peroxisome)
   Genes: IDP3

3. pyruvate carboxylase (No1)
   ATP + bicarbonate + pyruvate + 4.6296e-06 prot_A0A109UYA7 → ADP + H+ + oxaloacetate + phosphate  (cytoplasm)
   Genes: PYC2

4. phosphoenolpyruvate carboxykinase, EC 4.1.1.49
   ATP + oxaloacetate → ADP + CO2 + phosphoenolpyruvate  (cytoplasm)
   Genes: PCK1

5. malate dehydrogenase, cytoplasmic (reversible), EC 1.1.1.37
   H+ + NADH + oxaloacetate → (S)-malate + NAD  (cytoplasm)
   Genes: MDH2

6. malate dehydrogenase, cytoplasmic, EC 1.1.1.37
   (S)-malate + NAD → H+ + NADH + oxaloacetate  (cytoplasm)
   Genes: MDH2

7. fumarase, cytoplasmic (reversible), EC 4.2.1.2
   (S)-malate → fumarate + H2O  (cytoplasm)
   Genes: FUM1

8. fumarase, cytoplasmic, EC 4.2.1.2
   fumarate + H2O → (S)-malate  (cytoplasm)
   Genes: FUM1

9. pyruvate dehydrogenase (No1)
   CoA [mitochondrion] + NAD [mitochondrion] + pyruvate [mitochondrion] + 3.9739e-06 prot_A0A0X8HRS7 [cytoplasm] + 3.9739e-06 prot_A0A0X8HVB7 [cytoplasm] + 3.9739e-06 prot_A0A109UY64 [cytoplasm] + 3.9739e-06 prot_A0A120K1D0 [cytoplasm] + 3.9739e-06 prot_A0A120K1W3 [cytoplasm] → acetyl-CoA [mitochondrion] + CO2 [mitochondrion] + NADH [mitochondrion]
   Genes: PDB1 and PDA1 and LPD1 and PDX1 and LAT1

10. citrate synthase, EC 2.3.3.1
   acetyl-CoA + H2O + oxaloacetate → citrate + CoA + H+  (mitochondrion)
   Genes: CIT1

11. citrate to cis-aconitate(3-), EC 4.2.1.3
   citrate → cis-aconitate + H2O  (mitochondrion)
   Genes: ACO1

12. cis-aconitate(3-) to isocitrate, EC 4.2.1.3
   cis-aconitate + H2O → isocitrate  (mitochondrion)
   Genes: ACO1

13. isocitrate dehydrogenase (NAD+), EC 1.1.1.41
   isocitrate + NAD → 2-oxoglutarate + CO2 + NADH  (mitochondrion)
   Genes: IDH1 and IDH2

14. oxoglutarate dehydrogenase (lipoamide) (No1)
   2-oxoglutarate [mitochondrion] + H+ [mitochondrion] + lipoamide [mitochondrion] + 4.2801e-07 prot_A0A0X8HRS7 [cytoplasm] + 4.2801e-07 prot_A0A109UWQ3 [cytoplasm] + 4.2801e-07 prot_A0A120K1S2 [cytoplasm] → CO2 [mitochondrion] + S(8)-succinyldihydrolipoamide [mitochondrion]
   Genes: KGD2 and LPD1 and KGD1

15. oxoglutarate dehydrogenase (dihydrolipoamide S-succinyltransferase) (No1)
   CoA [mitochondrion] + S(8)-succinyldihydrolipoamide [mitochondrion] + 3.0899e-07 prot_A0A0X8HRS7 [cytoplasm] + 3.0899e-07 prot_A0A109UWQ3 [cytoplasm] + 3.0899e-07 prot_A0A120K1S2 [cytoplasm] → dihydrolipoamide [mitochondrion] + succinyl-CoA [mitochondrion]
   Genes: KGD2 and LPD1 and KGD1

16. glycine-cleavage complex (lipoamide) (No1)
   dihydrolipoamide [mitochondrion] + NAD [mitochondrion] + 3.0899e-07 prot_A0A0X8HRS7 [cytoplasm] + 3.0899e-07 prot_A0A109UWQ3 [cytoplasm] + 3.0899e-07 prot_A0A120K1S2 [cytoplasm] → H+ [mitochondrion] + lipoamide [mitochondrion] + NADH [mitochondrion]
   Genes: KGD2 and LPD1 and KGD1

17. succinate-CoA ligase (ADP-forming) (No1)
   ADP [mitochondrion] + phosphate [mitochondrion] + succinyl-CoA [mitochondrion] + 1.382e-06 prot_A0A0X8HRV1 [cytoplasm] + 1.382e-06 prot_A0A120K2M5 [cytoplasm] → ATP [mitochondrion] + CoA [mitochondrion] + succinate [mitochondrion]
   Genes: LSC2 and LSC1

18. succinate dehydrogenase (ubiquinone-6) (arm)
   succinate + ubiquinone-6 → pmet_r_1021  (mitochondrion)
   Genes: (AW171_hschr2831 and YJL045W and SDH3 and SDH2) or (AW171_hschr2831 and SDH3 and SDH1 and SDH2) or (SHH4 and YJL045W and SDH3 and SDH2)

19. succinate dehydrogenase (ubiquinone-6) (No1)
   pmet_r_1021 [mitochondrion] + 1.6633e-06 prot_A0A0X8HT74 [cytoplasm] + 1.6633e-06 prot_A0A120K154 [cytoplasm] → fumarate [mitochondrion] + ubiquinol-6 [mitochondrion]
   Genes: AW171_hschr2831 and SDH2

20. fumarase, EC 4.2.1.2
   fumarate + H2O → (S)-malate  (mitochondrion)
   Genes: FUM1

21. fumarase (reversible), EC 4.2.1.2
   (S)-malate → fumarate + H2O  (mitochondrion)
   Genes: FUM1

22. succinate dehydrogenase (ubiquinone-6) (reversible) (arm)
   fumarate + ubiquinol-6 → pmet_r_1021_REV  (mitochondrion)
   Genes: (AW171_hschr2831 and YJL045W and SDH3 and SDH2) or (AW171_hschr2831 and SDH3 and SDH1 and SDH2) or (SHH4 and YJL045W and SDH3 and SDH2)

23. succinate dehydrogenase (ubiquinone-6) (reversible) (No1)
   3.4897e-06 prot_A0A0X8HT74 [cytoplasm] + 3.4897e-06 prot_A0A120K154 [cytoplasm] + pmet_r_1021_REV [mitochondrion] → succinate [mitochondrion] + ubiquinone-6 [mitochondrion]
   Genes: AW171_hschr2831 and SDH2

24. succinate dehydrogenase (ubiquinone-6) (reversible) (No2)
   3.4897e-06 prot_A0A0X8HT74 [cytoplasm] + 3.4897e-06 prot_A0A120K154 [cytoplasm] + 3.4897e-06 prot_A0A0X8HWF2 [cytoplasm] + pmet_r_1021_REV [mitochondrion] → succinate [mitochondrion] + ubiquinone-6 [mitochondrion]
   Genes: AW171_hschr2831 and SDH1 and SDH2

25. succinate dehydrogenase (ubiquinone-6) (reversible) (No3)
   3.4897e-06 prot_A0A0X8HT74 [cytoplasm] + pmet_r_1021_REV [mitochondrion] → succinate [mitochondrion] + ubiquinone-6 [mitochondrion]
   Genes: SDH2

26. malate dehydrogenase (No1)
   (S)-malate [mitochondrion] + NAD [mitochondrion] + 1.5432e-05 prot_A0A0X8HS93 [cytoplasm] → H+ [mitochondrion] + NADH [mitochondrion] + oxaloacetate [mitochondrion]
   Genes: MDH1

27. malate dehydrogenase (reversible) (No1)
   H+ [mitochondrion] + NADH [mitochondrion] + oxaloacetate [mitochondrion] + 3.2413e-08 prot_A0A0X8HS93 [cytoplasm] → (S)-malate [mitochondrion] + NAD [mitochondrion]
   Genes: MDH1

28. succinate dehydrogenase (ubiquinone-6) (No2)
   pmet_r_1021 [mitochondrion] + 1.6633e-06 prot_A0A0X8HT74 [cytoplasm] + 1.6633e-06 prot_A0A120K154 [cytoplasm] + 1.6633e-06 prot_A0A0X8HWF2 [cytoplasm] → fumarate [mitochondrion] + ubiquinol-6 [mitochondrion]
   Genes: AW171_hschr2831 and SDH1 and SDH2

29. succinate dehydrogenase (ubiquinone-6) (No3)
   pmet_r_1021 [mitochondrion] + 1.6633e-06 prot_A0A0X8HT74 [cytoplasm] → fumarate [mitochondrion] + ubiquinol-6 [mitochondrion]
   Genes: SDH2

30. cis-aconitate(3-) to isocitrate (reversible), EC 4.2.1.3
   isocitrate → cis-aconitate + H2O  (mitochondrion)
   Genes: ACO1

31. citrate to cis-aconitate(3-) (reversible), EC 4.2.1.3
   cis-aconitate + H2O → citrate  (mitochondrion)
   Genes: ACO1

32. isocitrate dehydrogenase (No1)
   isocitrate [mitochondrion] + NADP(+) [mitochondrion] + 4.7646e-06 prot_A0A0X8HRE4 [cytoplasm] → 2-oxoglutarate [mitochondrion] + CO2 [mitochondrion] + NADPH [mitochondrion]
   Genes: IDP1

33. citrate to cis-aconitate(3-), cytoplasmic, EC 4.2.1.3
   citrate → cis-aconitate + H2O  (cytoplasm)
   Genes: ACO1

34. cis-aconitate(3-) to isocitrate, EC 4.2.1.3
   cis-aconitate + H2O → isocitrate  (cytoplasm)
   Genes: ACO1

35. isocitrate dehydrogenase (NADP), EC 1.1.1.42
   isocitrate + NADP(+) → 2-oxoglutarate + CO2 + NADPH  (cytoplasm)
   Genes: IDP2

36. isocitrate dehydrogenase (NADP) (reversible), EC 1.1.1.42
   2-oxoglutarate + CO2 + NADPH → isocitrate + NADP(+)  (cytoplasm)
   Genes: IDP2

37. cis-aconitate(3-) to isocitrate (reversible), EC 4.2.1.3
   isocitrate → cis-aconitate + H2O  (cytoplasm)
   Genes: ACO1

38. citrate to cis-aconitate(3-), cytoplasmic (reversible), EC 4.2.1.3
   cis-aconitate + H2O → citrate  (cytoplasm)
   Genes: ACO1

39. itaconate-CoA ligase (ADP-forming) (No1)
   ATP [mitochondrion] + CoA [mitochondrion] + itaconate [mitochondrion] + 4.7241e-06 prot_A0A0X8HRV1 [cytoplasm] + 4.7241e-06 prot_A0A120K2M5 [cytoplasm] → ADP [mitochondrion] + itaconyl-CoA [mitochondrion] + phosphate [mitochondrion]
   Genes: LSC2 and LSC1

40. itaconate-CoA ligase (ADP-forming) (reversible) (No1)
   ADP [mitochondrion] + itaconyl-CoA [mitochondrion] + phosphate [mitochondrion] + 1.2626e-05 prot_A0A0X8HRV1 [cytoplasm] + 1.2626e-05 prot_A0A120K2M5 [cytoplasm] → ATP [mitochondrion] + CoA [mitochondrion] + itaconate [mitochondrion]
   Genes: LSC2 and LSC1

Genes: ACO1, CIT1, CIT2, FUM1, IDH1, IDH2, IDP2, IDP3, MDH2, PCK1, KGD2, LPD1, KGD1, LSC2, LSC1, MDH1, PYC2, PDB1, PDA1, PDX1, LAT1, AW171_hschr2831, YJL045W, SDH3, SDH2, SDH1, SHH4, IDP1